EMBL GEMs Methylobacillus glycogenes JCM 2850: Valine, leucine, and isoleucine metabolism
Organism: Methylobacillus glycogenes JCM 2850
14 reactions and 5 genes.
The model file names no subsystems; reactions are grouped by the subsystem or pathway that their identifiers have in BiGG, VMH, KEGG or MetaCyc, so a group may be only a fragment of its pathway.

1. Acetolactate synthase, EC 2.2.1.6
   H+ + 2 Pyruvate => (S)-2-Acetolactate + CO2  (cytosol)
   Genes: WP_025870461.1 and WP_025870463.1

2. Ketol-acid reductoisomerase (2,3-dihydroxy-3-methylbutanoate), EC 1.1.1.86
   (R)-2,3-Dihydroxy-3-methylbutanoate + Nicotinamide adenine dinucleotide phosphate <=> (S)-2-Acetolactate + H+ + Nicotinamide adenine dinucleotide phosphate - reduced  (cytosol)

3. Dihydroxy-acid dehydratase (2,3-dihydroxy-3-methylbutanoate), EC 4.2.1.9
   (R)-2,3-Dihydroxy-3-methylbutanoate => 3-Methyl-2-oxobutanoate + H2O  (cytosol)
   Genes: WP_025872418.1

4. 2-isopropylmalate synthase, EC 2.3.3.13
   3-Methyl-2-oxobutanoate + Acetyl-CoA + H2O => 3-Carboxy-3-hydroxy-4-methylpentanoate + Coenzyme A + H+  (cytosol)
   Genes: WP_025869231.1 or WP_025871355.1

5. 2-isopropylmalate hydratase, EC 4.2.1.33
   2-Isopropylmaleate + H2O <=> 3-Carboxy-3-hydroxy-4-methylpentanoate  (cytosol)

6. 3-isopropylmalate dehydrogenase, EC 1.1.1.85
   3-Carboxy-2-hydroxy-4-methylpentanoate + Nicotinamide adenine dinucleotide => 3-Carboxy-4-methyl-2-oxopentanoate + H+ + Nicotinamide adenine dinucleotide - reduced  (cytosol)

7. 2-Oxo-4-methyl-3-carboxypentanoate decarboxylation, EC 1.1.1.85
   3-Carboxy-4-methyl-2-oxopentanoate + H+ => 4-Methyl-2-oxopentanoate + CO2  (cytosol)
   Genes: none (spontaneous)

8. Leucine transaminase (irreversible), EC 2.6.1.67
   4-Methyl-2-oxopentanoate + L-Glutamate => 2-Oxoglutarate + L-Leucine  (cytosol)

9. Isoleucine transaminase, EC 2.6.1.42
   2-Oxoglutarate + L-Isoleucine <=> (S)-3-Methyl-2-oxopentanoate + L-Glutamate  (cytosol)

10. 3-isopropylmalate dehydratase, EC 4.2.1.33
   3-Carboxy-2-hydroxy-4-methylpentanoate <=> 2-Isopropylmaleate + H2O  (cytosol)

11. L-threonine deaminase, EC 4.3.1.19
   L-Threonine => 2-Oxobutanoate + Ammonium  (cytosol)

12. 2-aceto-2-hydroxybutanoate synthase, EC 2.2.1.6
   2-Oxobutanoate + H+ + Pyruvate => (S)-2-Aceto-2-hydroxybutanoate + CO2  (cytosol)
   Genes: WP_025870461.1 and WP_025870463.1

13. Ketol-acid reductoisomerase (2-Acetolactate), EC 1.1.1.86
   (S)-2-Aceto-2-hydroxybutanoate + H+ + Nicotinamide adenine dinucleotide phosphate - reduced <=> (R)-2,3-Dihydroxy-3-methylpentanoate + Nicotinamide adenine dinucleotide phosphate  (cytosol)

14. Dihydroxy-acid dehydratase (2,3-dihydroxy-3-methylpentanoate), EC 4.2.1.9
   (R)-2,3-Dihydroxy-3-methylpentanoate => (S)-3-Methyl-2-oxopentanoate + H2O  (cytosol)
   Genes: WP_025872418.1

Genes: WP_025870461.1, WP_025870463.1, WP_025872418.1, WP_025869231.1, WP_025871355.1